Organism: Rummeliibacillus stabekisii PP9, genome GCF_001617605.1 (Bacilli); 13 of 23 orthologous groups of one pathway present.

- AroGA, 3-deoxy-D-arabino-heptulosonate 7-phosphate (DAHP) synthase (COG2876; EC 2.5.1.54): ATY39_RS09295 (WP_066788964.1, 361 aa)
- AroB, 3-dehydroquinate synthetase (COG0337; EC 4.2.3.4): ATY39_RS03805 (WP_066786068.1, 364 aa)
- AroQ, 3-dehydroquinate dehydratase (COG0757; EC 4.2.1.10): ATY39_RS04860 (WP_066786631.1, 142 aa)
- AroE, Shikimate 5-dehydrogenase (COG0169; EC 1.1.1.25): ATY39_RS04110 (WP_066786228.1, 277 aa)
- AroK, Shikimate kinase (COG0703; EC 2.7.1.71): ATY39_RS04815 (WP_066786612.1, 187 aa)
- AroA, 5-enolpyruvylshikimate-3-phosphate synthase (COG0128; EC 2.5.1.19): ATY39_RS03825 (WP_066791846.1, 431 aa)
- AroC, Chorismate synthase (COG0082; EC 4.2.3.5): ATY39_RS03800 (WP_066786066.1, 393 aa)
- PheA, Chorismate mutase (COG1605; EC 5.4.99.5): ATY39_RS09295 (WP_066788964.1, 361 aa)
- AroH, Chorismate mutase AroH (COG4401; EC 5.4.99.5): ATY39_RS03810 (WP_066786071.1, 120 aa)
- PheA2, Prephenate dehydratase (COG0077; EC 4.2.1.51): ATY39_RS08445 (WP_173668478.1, 285 aa)
- TyrA, Prephenate dehydrogenase (COG0287; EC 1.3.1.12): ATY39_RS03820 (WP_066786077.1, 365 aa)
- TrpE, Anthranilate/para-aminobenzoate synthases component I (COG0147): ATY39_RS11995 (WP_066790088.1, 583 aa)
- PabA, Anthranilate/para-aminobenzoate synthase component II (glutamine amidotransferase) (COG0512): ATY39_RS12000 (WP_066790089.1, 197 aa)
Not found in this genome: AroG1 (COG0722), AroG2 (COG3200), AroD (COG0710), AroK2 (COG1685), TrpD (COG0547), TrpF (COG0135), TrpC (COG0134), TrpA (COG0159), TrpB (COG0133), TrpB2 (COG1350)

Pathway or system: Aromatic amino acid biosynthesis.
